Lipoprotein biosynthesis (signal peptide cleavage) in Helicobacter heilmannii

Class: Protein modification. Proteins placed by automatic annotation (unreviewed entries).

Other members. Genes: lspA (HHE01_17050, A0A0K2Y8J8)
